Coenzyme A biosynthesis in Streptomyces alboflavus

Class: Cofactor biosynthesis. Proteins placed by automatic annotation (unreviewed entries).

Sub-pathway: CoA from (R)-pantothenate
Step 1 of 5: pantothenate kinase (EC 2.7.1.33). Genes: coaX (SMD44_04880, A0A1Z1WGB7), coaA (SMD44_05262, A0A1Z1WH85)
  (R)-pantothenate + ATP = (R)-4'-phosphopantothenate + ADP + H(+) [RHEA:16373]
Step 3 of 5: phosphopantothenoylcysteine decarboxylase (EC 4.1.1.36); phosphopantothenate--cysteine ligase (CTP) (EC 6.3.2.5). Genes: coaBC (SMD44_01512, A0A1Z1W6Q0)
  N-[(R)-4-phosphopantothenoyl]-L-cysteine + H(+) = (R)-4'-phosphopantetheine + CO2 [RHEA:16793]
  (R)-4'-phosphopantothenate + L-cysteine + CTP = N-[(R)-4-phosphopantothenoyl]-L-cysteine + CMP + diphosphate + H(+) [RHEA:19397]
Step 4 of 5: pantetheine-phosphate adenylyltransferase (EC 2.7.7.3). Genes: coaD (SMD44_06211, A0A1Z1WJW9)
  (R)-4'-phosphopantetheine + ATP + H(+) = 3'-dephospho-CoA + diphosphate [RHEA:19801]
Step 5 of 5: dephospho-CoA kinase (EC 2.7.1.24). Genes: coaE (SMD44_02172, A0A1Z1W8P6)
  3'-dephospho-CoA + ATP = ADP + CoA + H(+) [RHEA:18245]
